A KEGG organism pathway
Organism: Rousettus aegyptiacus (Egyptian rousette) (Eukaryotes > Animals > Mammals > Chiroptera)
Genes are placed on KEGG's reference pathway by orthology. The organism may not use every step.

Genes:
  DDX46 (107506808): probable ATP-dependent RNA helicase DDX46 isoform X1 [K12811; EC 5.6.2.7]
  DDX39B (107498472): spliceosome RNA helicase DDX39B isoform X1 [K12812; EC 5.6.2.7]
  DHX16 (107498061): putative pre-mRNA-splicing factor ATP-dependent RNA helicase DHX16 [K12813; EC 5.6.2.6]
  DHX38 (107511913): pre-mRNA-splicing factor ATP-dependent RNA helicase PRP16 isoform X1 [K12815; EC 5.6.2.6]
  CDC40 (107519366): pre-mRNA-processing factor 17 [K12816]
  PRPF18 (107504840): pre-mRNA-splicing factor 18 isoform X1 [K12817]
  DHX8 (107508116): ATP-dependent RNA helicase DHX8 [K12818; EC 5.6.2.6]
  SLU7 (107521931): pre-mRNA-splicing factor SLU7 [K12819]
  DHX15 (107515722): pre-mRNA-splicing factor ATP-dependent RNA helicase DHX15 [K12820; EC 5.6.2.6]
  SNRPB (107511327): small nuclear ribonucleoprotein-associated proteins B and B' isoform X1 [K11086]
  SNRPD1 (107519691): small nuclear ribonucleoprotein Sm D1 [K11087]
  SNRPD2 (107516032): small nuclear ribonucleoprotein Sm D2 [K11096]
  SNRPD3 (107500684): small nuclear ribonucleoprotein Sm D3 [K11088]
  SNRPE (107508177): small nuclear ribonucleoprotein E [K11097]
  107498247: small nuclear ribonucleoprotein E-like [K11097]
  SNRPF (107518056): small nuclear ribonucleoprotein F [K11098]
  SNRPG (107519110): small nuclear ribonucleoprotein G [K11099]
  SNRNP70 (107498843): U1 small nuclear ribonucleoprotein 70 kDa isoform X1 [K11093]
  SNRPA (107521788): U1 small nuclear ribonucleoprotein A [K11091]
  SNRPC (107511953): U1 small nuclear ribonucleoprotein C [K11095]
  PRPF40B (107514253): pre-mRNA-processing factor 40 homolog B [K12821]
  PRPF40A (107513912): pre-mRNA-processing factor 40 homolog A isoform X1 [K12821]
  RBM25 (107505013): RNA-binding protein 25 isoform X1 [K12822]
  DDX5 (107502115): probable ATP-dependent RNA helicase DDX5 [K12823; EC 5.6.2.7]
  TCERG1 (107500878): transcription elongation regulator 1 isoform X1 [K12824]
  FUS (107503992): RNA-binding protein FUS isoform X1 [K13098]
  SNRPA1 (107515781): U2 small nuclear ribonucleoprotein A' [K11092]
  SNRPB2 (107498660): U2 small nuclear ribonucleoprotein B'' [K11094]
  SF3A1 (107505439): splicing factor 3A subunit 1 [K12825]
  SF3A2 (107520135): LOW QUALITY PROTEIN: splicing factor 3A subunit 2 [K12826]
  SF3A3 (107517060): splicing factor 3A subunit 3 [K12827]
  SF3B1 (107503139): splicing factor 3B subunit 1 isoform X1 [K12828]
  SF3B2 (107497528): splicing factor 3B subunit 2 isoform X1 [K12829]
  SF3B3 (107520537): splicing factor 3B subunit 3 [K12830]
  SF3B4 (107499054): splicing factor 3B subunit 4 [K12831]
  SF3B5 (107497590): splicing factor 3B subunit 5 [K12832]
  SF3B6 (107498537): splicing factor 3B subunit 6 [K12833]
  PHF5A (107505589): PHD finger-like domain-containing protein 5A [K12834]
  DDX42 (107501927): ATP-dependent RNA helicase DDX42 isoform X1 [K12835; EC 5.6.2.7]
  U2AF1 (107510191): splicing factor U2AF 35 kDa subunit isoform X1 [K12836]
  U2AF1L4 (107497628): LOW QUALITY PROTEIN: splicing factor U2AF 26 kDa subunit [K12836]
  U2AF2 (107515411): splicing factor U2AF 65 kDa subunit isoform X1 [K12837]
  PUF60 (107507898): poly(U)-binding-splicing factor PUF60 isoform X1 [K12838]
  SMNDC1 (107511383): survival of motor neuron-related-splicing factor 30 isoform X1 [K12839]
  RBM17 (107505981): splicing factor 45 isoform X1 [K12840]
  CHERP (107517251): calcium homeostasis endoplasmic reticulum protein isoform X1 [K12841]
  U2SURP (107500838): U2 snRNP-associated SURP motif-containing protein isoform X1 [K12842]
  RP9 (107518456): retinitis pigmentosa 9 protein [K19604]
  107518490: LOW QUALITY PROTEIN: retinitis pigmentosa 9 protein-like [K19604]
  LSM2 (107498478): U6 snRNA-associated Sm-like protein LSm2 [K12621]
  LSM3 (107509406): U6 snRNA-associated Sm-like protein LSm3 [K12622]
  LSM4 (107503753): U6 snRNA-associated Sm-like protein LSm4 isoform X1 [K12623]
  LSM5 (107518524): U6 snRNA-associated Sm-like protein LSm5 [K12624]
  LSM6 (107520352): U6 snRNA-associated Sm-like protein LSm6 [K12625]
  LSM7 (107520086): U6 snRNA-associated Sm-like protein LSm7 [K12626]
  LSM8 (107519977): LSM8 homolog, U6 small nuclear RNA associated [K12627]
  PRPF3 (107499045): U4/U6 small nuclear ribonucleoprotein Prp3 isoform X1 [K12843]
  PRPF4 (107500745): U4/U6 small nuclear ribonucleoprotein Prp4 isoform X1 [K12662]
  PPIH (107508296): peptidyl-prolyl cis-trans isomerase H isoform X1 [K09567; EC 5.2.1.8]
  PRPF31 (107503043): U4/U6 small nuclear ribonucleoprotein Prp31 [K12844]
  SNU13 (107505582): NHP2-like protein 1 [K12845]
  107507484: NHP2-like protein 1 [K12845]
  SNRNP27 (107519104): U4/U6.U5 small nuclear ribonucleoprotein 27 kDa protein [K12846]
  USP39 (107506125): U4/U6.U5 tri-snRNP-associated protein 2 [K12847]
  SART1 (107497530): LOW QUALITY PROTEIN: U4/U6.U5 tri-snRNP-associated protein 1 [K11984]
  ZMAT2 (107521555): zinc finger matrin-type protein 2 [K12848]
  PRPF38A (107497918): pre-mRNA-splicing factor 38A [K12849]
  PRPF38B (107518297): pre-mRNA-splicing factor 38B isoform X1 [K12850]
  EFTUD2 (107508152): 116 kDa U5 small nuclear ribonucleoprotein component [K12852]
  SNRNP200 (107509952): U5 small nuclear ribonucleoprotein 200 kDa helicase [K12854; EC 5.6.2.6]
  PRPF6 (107511845): pre-mRNA-processing factor 6 [K12855]
  PRPF8 (107507719): pre-mRNA-processing-splicing factor 8 [K12856]
  SNRNP40 (107503566): U5 small nuclear ribonucleoprotein 40 kDa protein [K12857]
  DDX23 (107514226): probable ATP-dependent RNA helicase DDX23 isoform X1 [K12858; EC 5.6.2.7]
  TXNL4A (107500857): thioredoxin-like protein 4A [K12859]
  PRPF19 (107497348): pre-mRNA-processing factor 19 [K10599; EC 2.3.2.27]
  CDC5L (107502006): cell division cycle 5-like protein [K12860]
  107498672: cell division cycle 5-like protein [K12860]
  BCAS2 (107499852): pre-mRNA-splicing factor SPF27 [K12861]
  PLRG1 (107507541): pleiotropic regulator 1 isoform X1 [K12862]
  CWC15 (107517705): spliceosome-associated protein CWC15 homolog [K12863]
  CTNNBL1 (107512595): beta-catenin-like protein 1 isoform X1 [K12864]
  HSPA8 (107503644): heat shock cognate 71 kDa protein [K03283]
  107498470: LOW QUALITY PROTEIN: heat shock 70 kDa protein 1-like [K03283]
  107498471: heat shock 70 kDa protein 1-like isoform X1 [K03283]
  HSPA1A (107498469): heat shock 70 kDa protein 1A [K03283]
  PQBP1 (107515018): polyglutamine-binding protein 1 isoform X1 [K12865]
  WBP11 (107508613): WW domain-binding protein 11 [K12866]
  SNW1 (107516674): SNW domain-containing protein 1 [K06063]
  XAB2 (107519922): pre-mRNA-splicing factor SYF1 [K12867]
  SYF2 (107502534): pre-mRNA-splicing factor SYF2 [K12868]
  CRNKL1 (107511626): crooked neck-like protein 1 isoform X1 [K12869]
  ISY1 (107504879): pre-mRNA-splicing factor ISY1 homolog isoform X1 [K12870]
  PPIL1 (107514685): peptidyl-prolyl cis-trans isomerase-like 1 isoform X1 [K12733; EC 5.2.1.8]
  PPIE (107508331): peptidyl-prolyl cis-trans isomerase E isoform X1 [K09564; EC 5.2.1.8]
  CCDC12 (107509110): coiled-coil domain-containing protein 12 [K12871]
  RBM22 (107497152): pre-mRNA-splicing factor RBM22 [K12872]
  BUD31 (107517859): protein BUD31 homolog [K12873]
  AQR (107508079): intron-binding protein aquarius isoform X1 [K12874]
  ACIN1 (107497999): LOW QUALITY PROTEIN: apoptotic chromatin condensation inducer in the nucleus [K12875]
  EIF4A3 (107510084): eukaryotic initiation factor 4A-III [K13025; EC 5.6.2.7]
  RBM8A (107509974): RNA-binding protein 8A isoform X1 [K12876]
  MAGOHB (107516571): protein mago nashi homolog 2 isoform X1 [K12877]
  MAGOH (107497965): protein mago nashi homolog [K12877]
  THOC1 (107520582): THO complex subunit 1 isoform X1 [K12878]
  THOC2 (107497748): THO complex subunit 2 isoform X1 [K12879]
  THOC3 (107515940): THO complex subunit 3 [K12880]
  ALYREF (107520286): THO complex subunit 4 [K12881]
  NCBP1 (107511680): nuclear cap-binding protein subunit 1 isoform X1 [K12882]
  NCBP2 (107505278): nuclear cap-binding protein subunit 2 [K12883]
  HNRNPA1 (107521075): heterogeneous nuclear ribonucleoprotein A1 isoform X1 [K12741]
  107508350: LOW QUALITY PROTEIN: heterogeneous nuclear ribonucleoprotein A1-like [K12741]
  HNRNPA3 (107514670): heterogeneous nuclear ribonucleoprotein A3 isoform X1 [K12741]
  107514871: heterogeneous nuclear ribonucleoprotein A1-like 2 [K12741]
  107500742: LOW QUALITY PROTEIN: heterogeneous nuclear ribonucleoprotein A3-like [K12741]
  HNRNPC (107521146): heterogeneous nuclear ribonucleoproteins C1/C2 isoform X1 [K12884]
  RBMX (107497096): RNA-binding motif protein, X chromosome [K12885]
  HNRNPK (107502817): heterogeneous nuclear ribonucleoprotein K isoform X1 [K12886]
  HNRNPM (107519903): heterogeneous nuclear ribonucleoprotein M isoform X1 [K12887]
  HNRNPU (107513988): heterogeneous nuclear ribonucleoprotein U isoform X1 [K12888]
  PCBP1 (107519096): poly(rC)-binding protein 1 [K12889]
  107497739: LOW QUALITY PROTEIN: poly(rC)-binding protein 1-like [K12889]
  SRSF1 (107503030): serine/arginine-rich splicing factor 1 [K12890]
  SRSF2 (107510046): serine/arginine-rich splicing factor 2 [K12891]
  SRSF3 (107514680): serine/arginine-rich splicing factor 3 [K12892]
  SRSF6 (107514585): serine/arginine-rich splicing factor 6 [K12893]
  SRSF5 (107503268): serine/arginine-rich splicing factor 5 [K12893]
  SRSF4 (107503529): serine/arginine-rich splicing factor 4 [K12893]
  SRSF7 (107519534): serine/arginine-rich splicing factor 7 isoform X1 [K12896]
  SRSF9 (107501249): serine/arginine-rich splicing factor 9 [K21123]
  TRA2A (107518150): transformer-2 protein homolog alpha isoform X1 [K12897]
  TRA2B (107518250): transformer-2 protein homolog beta isoform X1 [K12897]
  SRSF10 (107501025): serine/arginine-rich splicing factor 10 isoform X1 [K12900]

This pathway is Spliceosome - Rousettus aegyptiacus (Egyptian rousette).
KEGG pathway ray03040
Class: Genetic Information Processing > Transcription

After transcription, eukaryotic mRNA precursors contain protein-coding exons and noncoding introns. In the following splicing, introns are excised and exons are joined by a macromolecular complex, the spliceosome. The standard spliceosome is made up of five small nuclear ribonucleoproteins (snRNPs), U1, U2, U4, U5, and U6 snRNPs, and several spliceosome-associated proteins (SAPs). Spliceosomes are not a simple stable complex, but a dynamic family of particles that assemble on the mRNA precursor and help fold it into a conformation that allows transesterification to proceed. Various spliceosome forms (e.g. A-, B- and C-complexes) have been identified.
